Organism: Actinomycetospora cinnamomea. Proteins placed by automatic annotation (unreviewed entries).

Sub-pathway: 7,8-diaminononanoate from 8-amino-7-oxononanoate (SAM route)
Step 1 of 1: adenosylmethionine--8-amino-7-oxononanoate transaminase (EC 2.6.1.62). Genes: bioA (C8D89_10755, A0A2U1F9L6)
  (8S)-8-amino-7-oxononanoate + S-adenosyl-L-methionine = S-adenosyl-4-methylsulfanyl-2-oxobutanoate + (7R,8S)-7,8-diammoniononanoate [RHEA:16861]

Sub-pathway: biotin from 7,8-diaminononanoate
Step 1 of 2: dethiobiotin synthase (EC 6.3.3.3). Genes: bioD (C8D89_10750, A0A2U1F9P3)
  (7R,8S)-7,8-diammoniononanoate + CO2 + ATP = (4R,5S)-dethiobiotin + ADP + phosphate + 3 H(+) [RHEA:15805]
Step 2 of 2: biotin synthase (EC 2.8.1.6). Genes: bioB (C8D89_10749, A0A2U1F9L7)
  (4R,5S)-dethiobiotin + (sulfur carrier)-SH + 2 reduced [2Fe-2S]-[ferredoxin] + 2 S-adenosyl-L-methionine = (sulfur carrier)-H + biotin + 2 5'-deoxyadenosine + 2 L-methionine + 2 oxidized [2Fe-2S]-[ferredoxin] [RHEA:22060]

Pathway: biotin biosynthesis (cofactor biosynthesis) in Actinomycetospora cinnamomea.
